# RNA processing > mRNA sequestration > mRNA endoribonuclease (G3BP)

Organism: Triticum dicoccoides
Source: MapMan bin assignment (PLAZA 5.0)

Genes assigned to this bin (12):
- TRIDC2AG040210
- TRIDC2BG043160
- TRIDC2AG053070
- LOC119328977 (nuclear transport factor 2-like)
- LOC119341234 (nuclear transport factor 2-like)
- LOC119334478 (nuclear transport factor 2-like)
- TRIDC3AG056710
- LOC119363045 (nuclear transport factor 2-like)
- LOC119277880 (nuclear transport factor 2-like)
- LOC119364878 (nuclear transport factor 2-like)
- LOC119340031 (nuclear transport factor 2-like)
- LOC119353871 (nuclear transport factor 2-like)

Identifier: 16.8.1
Parent bin: RNA processing > mRNA sequestration
